Lipid A biosynthesis in Hydrogenobaculum sp. 3684

Genome GCF_000213785.1 (Aquificota); 8 of 9 orthologous groups present.

- LpxA, Acyl-[acyl carrier protein]--UDP-N-acetylglucosamine O-acyltransferase (COG1043; EC 2.3.1.129): HYD3684_RS05105 (WP_015419610.1, 257 aa)
  a (3R)-hydroxyacyl-[ACP] + UDP-N-acetyl-alpha-D-glucosamine = a UDP-3-O-[(3R)-3-hydroxyacyl]-N-acetyl-alpha-D-glucosamine + holo-[ACP]
- LpxC, UDP-3-O-acyl-N-acetylglucosamine deacetylase (COG0774; EC 3.5.1.108): HYD3684_RS03165 (WP_015419247.1, 291 aa)
  a UDP-3-O-[(3R)-3-hydroxyacyl]-N-acetyl-alpha-D-glucosamine + H2O = a UDP-3-O-[(3R)-3-hydroxyacyl]-alpha-D-glucosamine + acetate
- LpxD, UDP-3-O-[3-hydroxymyristoyl] glucosamine N-acyltransferase (COG1044; EC 2.3.1.191): HYD3684_RS01035 (WP_015418843.1, 324 aa)
  a UDP-3-O-[(3R)-3-hydroxyacyl]-alpha-D-glucosamine + a (3R)-hydroxyacyl-[ACP] = a UDP-2-N,3-O-bis[(3R)-3-hydroxyacyl]-alpha-D-glucosamine + holo-[ACP] + H(+)
- LpxB, Lipid A disaccharide synthetase (COG0763; EC 2.4.1.182): HYD3684_RS08235 (WP_015418750.1, 355 aa)
  a lipid X + a UDP-2-N,3-O-bis[(3R)-3-hydroxyacyl]-alpha-D-glucosamine = a lipid A disaccharide + UDP + H(+)
- LpxK, Tetraacyldisaccharide-1-P 4'-kinase (Lipid A 4'-kinase) (COG1663; EC 2.7.1.130): HYD3684_RS03860 (WP_015419379.1, 315 aa)
  a lipid A disaccharide + ATP = a lipid IVA + ADP + H(+)
- KdsA, 3-deoxy-D-manno-octulosonic acid (KDO) 8-phosphate synthase (COG2877; EC 2.5.1.55): HYD3684_RS08000 (WP_015420151.1, 265 aa)
  D-arabinose 5-phosphate + phosphoenolpyruvate + H2O = 3-deoxy-alpha-D-manno-2-octulosonate-8-phosphate + phosphate
- KdsB, CMP-2-keto-3-deoxyoctulosonic acid synthetase (COG1212; EC 2.7.7.38): HYD3684_RS01605 (WP_015418945.1, 242 aa)
  3-deoxy-alpha-D-manno-oct-2-ulosonate + CTP = CMP-3-deoxy-beta-D-manno-octulosonate + diphosphate
- KdtA, 3-deoxy-D-manno-octulosonic-acid transferase (COG1519; EC 2.4.99.12;EC 2.4.99.13): HYD3684_RS03370 (WP_015419289.1, 355 aa)
  a lipid IVA + CMP-3-deoxy-beta-D-manno-octulosonate = an alpha-Kdo-(2->6)-lipid IVA + CMP + H(+); an alpha-Kdo-(2->6)-lipid IVA + CMP-3-deoxy-beta-D-manno-octulosonate = an alpha-Kdo-(2->4)-alpha-Kdo-(2->6)-lipid IVA + CMP + H(+)
Not found in this genome: LpxP (COG1560)
